# Pentose and glucuronate interconversions - Latilactobacillus graminis
KEGG pathway lgm00040
Organism: Latilactobacillus graminis (Prokaryotes > Bacteria > Bacilli > Latilactobacillus)
Genes are placed on KEGG's reference pathway by orthology. The organism may not use every step.
Class: Metabolism > Carbohydrate metabolism

Reactions
  UDP-glucose <=> UDP-glucuronate. UDP-glucose + H2O + 2 NAD+ <=> UDP-glucuronate + 2 NADH + 2 H+ (R00286, EC 1.1.1.22). Catalysed by UDPglucose 6-dehydrogenase: LG542_03345.
  D-Xylulose <=> D-Xylulose 5-phosphate. ATP + D-Xylulose <=> ADP + D-Xylulose 5-phosphate (R01639, EC 2.7.1.17). Catalysed by xylulokinase: xylB (LG542_05830).
  D-Glucose 1-phosphate => UDP-glucose. UTP + D-Glucose 1-phosphate <=> Diphosphate + UDP-glucose (R00289, EC 2.7.7.9). Catalysed by UTP--glucose-1-phosphate uridylyltransferase: galU (LG542_02525).
  D-Xylose <=> D-Xylulose (R01432, EC 5.3.1.5). Catalysed by xylose isomerase: xylA (LG542_05835).
  D-Ribulose 5-phosphate <=> D-Xylulose 5-phosphate (R01529, EC 5.1.3.1). Catalysed by ribulose-phosphate 3-epimerase: LG542_06180.
